Gut microbiome atlas model msp_1310, a genome-scale metabolic model of unclassified Flavonifractor (metagenomic species pangenome msp_1310): subsystems with one or two reactions
The model file names no subsystems; reactions are grouped by the subsystem or pathway that their identifiers have in BiGG, VMH, KEGG or MetaCyc, so a group may be only a fragment of its pathway.

(aminomethyl)phosphonate degradation
1. Pyrophosphate phosphohydrolase (rxn00001), EC 3.6.1.1
   H2O + PPi → 2 Phosphate + 2 H+  (cytosol)

pyruvate fermentation to acetate and lactate I
1. pyruvate:NAD+ 2-oxidoreductase (CoA-acetylating) (rxn00154), EC 1.2.4.1, 1.8.1.4, 2.3.1.12, 1.2.1.51
   NAD + CoA + Pyruvate → NADH + CO2 + Acetyl-CoA  (cytosol)

Taurine and hypotaurine metabolism
1. Acetyl-CoA:orthophosphate acetyltransferase (rxn00173), EC 2.3.1.8
   Phosphate + Acetyl-CoA + H+ ⇌ CoA + Acetylphosphate  (cytosol)

D-Alanine metabolism
1. L-Alanine racemase (rxn00283), EC 5.1.1.1
   L-Alanine ⇌ D-Alanine  (cytosol)

Synthesis and degradation of ketone bodies
1. (S)-3-Hydroxy-3-methylglutaryl-CoA acetoacetate-lyase (rxn00991), EC 4.1.3.4
   HMG-CoA ⇌ Acetyl-CoA + Acetoacetate  (cytosol)
2. Succinyl-CoA:3-oxo-acid CoA-transferase (rxn00290), EC 2.8.3.5
   Succinyl-CoA + Acetoacetate ⇌ Succinate + Acetoacetyl-CoA  (cytosol)

Lysine degradation
1. L-Lysine carboxy-lyase (rxn00322), EC 4.1.1.18
   L-Lysine + H+ → CO2 + Cadaverine  (cytosol)

Glutathione metabolism
1. glutathione hydralase (periplasmic) (rxn00350), EC 2.3.2.2, 3.4.11.4
   H2O + GSH ⇌ L-Glutamate + Cys-Gly  (cytosol)
2. membrane alanyl aminopeptidase (rxn00650), EC 3.4.11.2, 3.4.11.1, 3.4.11.23, 3.4.13.3
   H2O + Cys-Gly ⇌ Glycine + L-Cysteine  (cytosol)

S-methyl-5-thio-alpha-D-ribose 1-phosphate degradation II
1. O-Acetyl-L-homoserine acetate-lyase (adding methanethiol) (rxn00453), EC 2.5.1.49, 4.2.99.10
   MTTL + O-Acetyl-L-homoserine → Acetate + L-Methionine + H+  (cytosol)

Fructose and mannose metabolism
1. D-Glucitol:NAD+ 2-oxidoreductase (rxn00634), EC 1.1.1.14, 1.1.1.15
   NAD + Sorbitol ⇌ NADH + H+ + D-Fructose  (cytosol)

choline-O-sulfate degradation
1. Choline sulfate sulfohydrolase (rxn00756), EC 3.1.6.6
   H2O + Choline sulfate → Sulfate + H+ + Choline  (cytosol)

Carbon fixation in photosynthetic organisms
1. D-Fructose 6-phosphate:D-glyceraldehyde-3-phosphate glycolaldehyde (rxn00785), EC 2.2.1.1
   D-fructose-6-phosphate + Glyceraldehyde3-phosphate ⇌ D-Xylulose5-phosphate + D-Erythrose4-phosphate  (cytosol)

Inositol phosphate metabolism
1. myo-Inositol 1-phosphate phosphahydrolase (rxn00881), EC 3.1.3.25
   H2O + Inositol 1-phosphate → Phosphate + H+ + L-Inositol  (cytosol)
2. myo-Inositol 4-phosphate phosphahydrolase (rxn00882), EC 3.1.3.25
   H2O + Inositol 4-phosphate → Phosphate + H+ + L-Inositol  (cytosol)

L-idonate degradation
1. D-Gluconate:NAD+ 5-oxidoreductase (rxn01276), EC 1.1.1.69
   NADH + H+ + 5-Dehydrogluconate → NAD + GLCN  (cytosol)
2. D-Gluconate:NADP+ 5-oxidoreductase (rxn01278), EC 1.1.1.69
   NADPH + H+ + 5-Dehydrogluconate → NADP + GLCN  (cytosol)

sedoheptulose bisphosphate bypass
1. ATP:Sedoheptulose 7-phosphate 1-phosphotransferase (rxn01343), EC 2.7.1.11
   ATP + Sedoheptulose7-phosphate → ADP + Sedoheptulose 1,7-bisphosphate  (cytosol)

L-lysine biosynthesis I
1. L-Aspartate-4-semialdehyde hydro-lyase (adding pyruvate and (rxn01644), EC 4.2.1.52
   Pyruvate + L-Aspartate4-semialdehyde → 2 H2O + H+ + Dihydrodipicolinate  (cytosol)

C5-Branched dibasic acid metabolism
1. Succinyl-CoA:citramalate CoA-transferase (rxn01734), EC 2.8.3.7
   Succinyl-CoA + Itaconate ⇌ Succinate + Itaconyl-CoA  (cytosol)

Phosphonate and phosphinate metabolism
1. CTP:choline-phosphate cytidylyltransferase (rxn01885), EC 2.7.7.15
   CTP + H+ + 2-Trimethylaminoethylphosphonate ⇌ PPi + CMP-2-trimethylaminoethylphosphonate  (cytosol)
2. (2-Aminoethyl)phosphonate:pyruvate aminotransferase (rxn02900), EC 2.6.1.37
   Pyruvate + Ciliatine ⇌ L-Alanine + Phosphonoacetaldehyde  (cytosol)

glycocholate metabolism (bacteria)
1. 3alpha,7alpha,12alpha-Trihydroxy-5beta-cholanate:NAD+ (rxn02012), EC 1.1.1.159
   NADH + H+ + 3alpha,12alpha-Dihydroxy-7-oxo-5beta-cholanate → NAD + Cholate  (cytosol)

Tropane, piperidine and pyridine alkaloid biosynthesis
1. pseudotropine:NADP+ 3-oxidoreductase (rxn02033), EC 1.1.1.206, 1.1.1.236
   NADPH + H+ + Tropinone → NADP + Tropine  (cytosol)

Fatty Acid Degradation
1. (S)-3-Hydroxybutanoyl-CoA hydro-lyase (rxn02167), EC 4.2.1.17
   (S)-3-Hydroxybutyryl-CoA ⇌ H2O + Crotonyl-CoA  (cytosol)
2. primary_alcohol:NAD+ oxidoreductase (rxn05871), EC 1.1.1.1, 1.1.1.71
   NADH + H+ + RCHO → NAD + 1-Alcohol  (cytosol)

superpathway of pentose and pentitol degradation
1. D-Arabinonate hydro-lyase (rxn02172), EC 4.2.1.5
   D-Arabinonate → H2O + 2-Dehydro-3-deoxy-D-xylonate  (cytosol)

beta-Alanine metabolism
1. 3-Hydroxypropionyl-CoA hydro-lyase (rxn02181), EC 4.2.1.17
   3-Hydroxypropanoyl-CoA ⇌ H2O + Acrylyl-CoA  (cytosol)

D-Arginine and D-ornithine metabolism
1. D-threo-2,4-diaminopentanoate:NADP+ oxidoreductase(phosphorylating) (rxn02931), EC 1.2.1.12, 1.4.1.12
   H2O + NADP + 2,4-Diaminopentanoate ⇌ NADPH + NH3 + H+ + 2-Amino-4-oxopentanoate  (cytosol)

Folate biosynthesis
1. 2-Amino-4-hydroxy-6-(erythro-1,2,3-trihydroxypropyl) (rxn03167), EC 3.1.3.1
   3 H2O + 7,8-Dihydroneopterin 3'-triphosphate → 3 Phosphate + 3 H+ + Dihydroneopterin  (cytosol)
2. 4-amino-4-deoxychorismate pyruvate-lyase (rxn03841), EC 4.1.3.38
   ADC → Pyruvate + H+ + ABEE  (cytosol)

Tyrosine metabolism
1. 3,4-Dihydroxyphenylethyleneglycol:NAD+ oxidoreductase (rxn03333), EC 1.1.1.1
   NADH + H+ + 3,4-Dihydroxymandelaldehyde → NAD + 3,4-Dihydroxyphenylethyleneglycol  (cytosol)

Selenocompound metabolism
1. ATP:sulfate adenylyltransferase (rxn03373), EC 2.7.7.4
   ATP + Selenate ⇌ PPi + Adenylylselenate  (cytosol)
2. Hydrogen selenide:NADP+ oxidoreductase (rxn11571), EC 1.8.1.-
   3 NADPH + 3 H+ + Selenite → 3 H2O + 3 NADP + Selenide  (cytosol)

Phenylpropanoid biosynthesis
1. beta-D-Glucosyl-2-coumarinate glucohydrolase (rxn03402), EC 3.2.1.21
   H2O + beta-D-Glucosyl-2-coumarinate → D-Glucose + 2-Coumarinate  (cytosol)

Styrene degradation
1. AMID5 (rxn03839), EC 3.5.1.4
   H2O + Acrylamide → NH3 + Acrylate  (cytosol)
2. phenylacetonitrile aminohydrolase (rxn07645), EC 3.5.5.1
   NH3 + PACT → 2 H2O + H+ + Benzyl cyanide  (cytosol)

poly(ribitol phosphate) wall teichoic acid biosynthesis I (B. subtilis)
1. UDP-N-acetyl-D-mannosamine:N-acetyl-beta-D- (rxn03852), EC 2.4.1.187
   UDP-N-acetyl-D-mannosamine + Undecaprenyl diphospho N-acetyl-glucosamine ⇌ UDP + N-Acetyl-beta-D-mannosaminyl-1,4-N-acetyl-D- glucosaminyldiphosphoundecaprenol  (cytosol)

acetyl-CoA fermentation to butanoate II
1. (S)-3-Hydroxybutanoyl-CoA:NADP+ oxidoreductase (rxn03861), EC 1.1.1.157
   NADPH + H+ + Acetoacetyl-CoA → NADP + 3-Hydroxybutanoyl-CoA  (cytosol)

unsaturated, even numbered fatty acid beta-oxidation
1. rxn03874, EC 4.2.1.17
   H2O + Crotonyl-CoA ⇌ 3-Hydroxybutanoyl-CoA  (cytosol)

Butirosin and neomycin biosynthesis
1. FMNH2:NAD+ oxidoreductase (rxn03974), EC 1.5.1.29
   NADH + FMN + H+ → NAD + FMNH2  (cytosol)
2. FMNH2:NADP+ oxidoreductase (rxn03975), EC 1.5.1.29
   NADPH + FMN + H+ → NADP + FMNH2  (cytosol)

Limonene and pinene degradation
1. cis-2-Methyl-5-isopropylhexa-2,5-dienoyl-CoA hydro-lyase (rxn04274), EC 4.2.1.17
   H2O + cis-2-Methyl-5-isopropylhexa-2,5-dienoyl-CoA ⇌ 3-Hydroxy-2,6-dimethyl-5-methylene-heptanoyl-CoA  (cytosol)
2. trans-2-Methyl-5-isopropylhexa-2,5-dienoyl-CoA hydro-lyase (rxn04275), EC 4.2.1.17
   H2O + trans-2-Methyl-5-isopropylhexa-2,5-dienoyl-CoA ⇌ 3-Hydroxy-2,6-dimethyl-5-methylene-heptanoyl-CoA  (cytosol)

Biosynthesis of ansamycins
1. sedoheptulose-7-phosphate:D-glyceraldehyde-3-phosphate (rxn04443), EC 2.2.1.1
   ribose-5-phosphate + Aminofructose 6-phosphate → Sedoheptulose7-phosphate + Iminoerythrose 4-phosphate  (cytosol)

Naphthalene degradation
1. alcohol:NAD+ oxidoreductase (rxn04726), EC 1.1.1.1
   NADH + H+ + 1-Naphthaldehyde → NAD + 1-Naphthalenemethanol  (cytosol)
2. alcohol:NAD+ oxidoreductase (rxn04736), EC 1.1.1.1
   NADH + H+ + 2-Naphthaldehyde → NAD + (2-Naphthyl)methanol  (cytosol)

glycine betaine biosynthesis IV (from glycine)
1. S-adenosyl-L-methionine:sarcosine N-methyltransferase (rxn05010), EC 2.1.1.156, 2.1.1.157
   S-Adenosyl-L-methionine + Sarcosine → S-Adenosyl-homocysteine + H+ + Dimethylglycine  (cytosol)

long-chain fatty acid activation
1. fatty-acid--CoA ligase (tetradecanoate) (rxn05736), EC 6.2.1.3
   ATP + CoA + H+ + Myristic acid → PPi + AMP + Myristoyl-CoA  (cytosol)

hydrogen oxidation II (aerobic, NAD)
1. Hydrogen:NAD+ oxidoreductase (rxn05887), EC 1.12.1.2
   NAD + H2 → NADH + H+  (cytosol)

Ether lipid metabolism
1. Acetyl-CoA:1-alkyl-sn-glycero-3-phosphate 2-O-acetyltransferase (rxn06664), EC 2.3.1.51
   Acyl-CoA + 1-Alkyl-sn-glycero-3-phosphate → CoA + 2-Acyl-1-alkyl-sn-glycero-3-phosphate  (cytosol)

Glycosphingolipid biosynthesis - ganglio series
1. N-Acetyl-D-galactosaminyl-(N-acetylneuraminyl)-D-galactosyl-D- (rxn06737), EC 3.2.1.52
   H2O + GM2 → N-Acetyl-D-chondrosamine + GM3  (cytosol)

Penicillin and cephalosporin biosynthesis
1. Penicillin hydrolase (rxn07099), EC 3.5.2.6
   H2O + Penam → H+ + Penicilloic acid  (cytosol)

hydrogen oxidation III (anaerobic, NADP)
1. hydrogen:NADP+ oxidoreductase (rxn07200), EC 1.12.1.2
   NADP + H2 → NADPH + H+  (cytosol)

UREA CYCLE
1. rxn07456, EC 6.3.5.5
   2 ATP + NH3 + H2CO3 → 2 ADP + Phosphate + H+ + Carbamoylphosphate  (cytosol)

vancomycin resistance I
1. D-Ala-D-Ala dipeptidase (rxn07466), EC 3.4.13.22, 3.4.17.14
   H2O + Ala-Ala ⇌ 2 D-Alanine  (cytosol)

Biosynthesis of unsaturated fatty acids
1. rxn07573, EC 1.1.1.-
   NADPH + H+ + 3-Oxostearoyl-CoA → NADP + 3-Hydroxystearoyl-CoA  (cytosol)

Geraniol degradation
1. 3-hydroxy-5-methylhex-4-enoyl-CoA hydro-lyase (rxn07882), EC 4.2.1.17
   H2O + (2E)-5-Methylhexa-2,4-dienoyl-CoA → 3-Hydroxy-5-methylhex-4-enoyl-CoA  (cytosol)

enterobacterial common antigen biosynthesis
1. UDP-N-acetylglucosamine:undecaprenylphosphate N-acetylglucosamine -1-phosphate transferase (rxn08040), EC 2.7.8.33
   UDP-N-acetylglucosamine + Undecaprenylphosphate ⇌ UMP + Undecaprenyl diphospho N-acetyl-glucosamine  (cytosol)

superpathway of cytosolic glycolysis (plants), pyruvate dehydrogenase and TCA cycle
1. 2-Oxogluterate dehydrogenase (rxn08094), EC 1.2.4.2, 1.8.1.4, 2.3.1.61
   NAD + CoA + 2-Oxoglutarate → NADH + CO2 + Succinyl-CoA  (cytosol)

superpathway of branched chain amino acid biosynthesis
1. ketol-acid reductoisomerase (2-Acetolactate) (rxn08764), EC 1.1.1.86
   NADPH + H+ + 2-Aceto-2-hydroxybutanoate → NADP + 2,3-Dihydroxy-3-methylvalerate  (cytosol)

spermine and spermidine degradation I
1. Spermidine acetyltransferase (rxn09264), EC 2.3.1.57
   Acetyl-CoA + Spermidine → CoA + H+ + N1-Acetylspermidine  (cytosol)

superpathway of phospholipid biosynthesis I (bacteria)
1. stearoyl-glycerol-3-phosphate O-acyltransferase (rxn10204), EC 2.3.1.15
   Glycerol-3-phosphate + strcoa → CoA + 1-octadecanoyl-sn-glycerol 3-phosphate  (cytosol)

sulfide oxidation III (persulfide dioxygenase)
1. S-sulfanylglutathione:oxygen oxidoreductase (rxn14050), EC 1.13.11.18
   H2O + O2 + S-Sulfanylglutathione → GSH + Sulfite  (cytosol)

Chloroalkane and chloroalkene degradation
1. trans-3-Chloro-2-propene-1-ol:NAD+ oxidoreductase (rxn14054), EC 1.1.1.1
   NAD + trans-3-Chloro-2-propene-1-ol ⇌ NADH + H+ + 3-Chloroallyl aldehyde  (cytosol)
2. cis-3-Chloro-2-propene-1-ol:NAD+ oxidoreductase (rxn14089), EC 1.1.1.1
   NAD + cis-3-Chloro-2-propene-1-ol ⇌ NADH + H+ + cis-3-Chloroallyl aldehyde  (cytosol)

ATP biosynthesis
1. ATP synthase (four protons for one ATP) (periplasm) (rxn08173), EC 3.6.3.14, 7.1.2.2
   ADP [cytosol] + Phosphate [cytosol] + 4 H+ [extracellularC] → H2O [cytosol] + ATP [cytosol] + 3 H+ [cytosol]

L-leucine degradation I
1. 4-Methyl-2-oxopentanoate:NAD+ oxidoreductase (rxn01207_1), EC 1.2.1.25
   ADP + Phosphate + Isovaleryl-CoA → ATP + CoA + Isovaleric acid  (cytosol)